Organism: Tepidimonas sediminis. Proteins placed by automatic annotation (unreviewed entries).

Member: D-alanine--D-alanine ligase (EC 6.3.2.4). Genes: ddlB (Tsedi_01905, A0A554WLM5)
  2 D-alanine + ATP = D-alanyl-D-alanine + ADP + phosphate + H(+) [RHEA:11224]
Member: UDP-N-acetylmuramate dehydrogenase (EC 1.3.1.98). Genes: murB (Tsedi_00837, A0A554WSH0)
  UDP-N-acetyl-alpha-D-muramate + NADP(+) = UDP-N-acetyl-3-O-(1-carboxyvinyl)-alpha-D-glucosamine + NADPH + H(+) [RHEA:12248]
Member: glutamate racemase (EC 5.1.1.3). Genes: murI (Tsedi_00692, A0A554WS55)
  L-glutamate = D-glutamate [RHEA:12813]
Member: UDP-N-acetylglucosamine 1-carboxyvinyltransferase (EC 2.5.1.7). Genes: murA (Tsedi_01250, A0A554WQ19)
  phosphoenolpyruvate + UDP-N-acetyl-alpha-D-glucosamine = UDP-N-acetyl-3-O-(1-carboxyvinyl)-alpha-D-glucosamine + phosphate [RHEA:18681]
Member: UDP-N-acetylmuramate--L-alanine ligase (EC 6.3.2.8). Genes: murC (Tsedi_01904, A0A554WLL4)
  UDP-N-acetyl-alpha-D-muramate + L-alanine + ATP = UDP-N-acetyl-alpha-D-muramoyl-L-alanine + ADP + phosphate + H(+) [RHEA:23372]
Member: UDP-N-acetylmuramoyl-L-alanyl-D-glutamate--2,6-diaminopimelate ligase (EC 6.3.2.13). Genes: murE (Tsedi_01898, A0A554WLK5)
  UDP-N-acetyl-alpha-D-muramoyl-L-alanyl-D-glutamate + meso-2,6-diaminopimelate + ATP = UDP-N-acetyl-alpha-D-muramoyl-L-alanyl-gamma-D-glutamyl-meso-2,6-diaminopimelate + ADP + phosphate + H(+) [RHEA:23676]
Member: peptidoglycan glycosyltransferase (EC 2.4.99.28). Genes: ftsW (Tsedi_01902, A0A554WLN3), mrdB (Tsedi_01923, A0A554WLN9), mtgA (Tsedi_01912, A0A554WLP4), mrcA (Tsedi_01228, A0A554WQ17)
  [GlcNAc-(1->4)-Mur2Ac(oyl-L-Ala-gamma-D-Glu-L-Lys-D-Ala-D-Ala)](n)-di-trans,octa-cis-undecaprenyl diphosphate + beta-D-GlcNAc-(1->4)-Mur2Ac(oyl-L-Ala-gamma-D-Glu-L-Lys-D-Ala-D-Ala)-di-trans,octa-cis-undecaprenyl diphosphate = [GlcNAc-(1->4)-Mur2Ac(oyl-L-Ala-gamma-D-Glu-L-Lys-D-Ala-D-Ala)](n+1)-di-trans,octa-cis-undecaprenyl diphosphate + di-trans,octa-cis-undecaprenyl diphosphate + H(+) [RHEA:23708]
Member: UDP-N-acetylmuramoyl-tripeptide--D-alanyl-D-alanine ligase (EC 6.3.2.10). Genes: murF (Tsedi_01899, A0A554WLM2)
  D-alanyl-D-alanine + UDP-N-acetyl-alpha-D-muramoyl-L-alanyl-gamma-D-glutamyl-meso-2,6-diaminopimelate + ATP = UDP-N-acetyl-alpha-D-muramoyl-L-alanyl-gamma-D-glutamyl-meso-2,6-diaminopimeloyl-D-alanyl-D-alanine + ADP + phosphate + H(+) [RHEA:28374]
Member: phospho-N-acetylmuramoyl-pentapeptide-transferase (EC 2.7.8.13). Genes: mraY (Tsedi_01900, A0A554WLM3)
  UDP-N-acetyl-alpha-D-muramoyl-L-alanyl-gamma-D-glutamyl-meso-2,6-diaminopimeloyl-D-alanyl-D-alanine + di-trans,octa-cis-undecaprenyl phosphate = di-trans,octa-cis-undecaprenyl diphospho-N-acetyl-alpha-D-muramoyl-L-alanyl-D-glutamyl-meso-2,6-diaminopimeloyl-D-alanyl-D-alanine + UMP [RHEA:28386]
Member: undecaprenyldiphospho-muramoylpentapeptide beta-N-acetylglucosaminyltransferase (EC 2.4.1.227). Genes: murG (Tsedi_01903, A0A554WLL7)
  di-trans,octa-cis-undecaprenyl diphospho-N-acetyl-alpha-D-muramoyl-L-alanyl-D-glutamyl-meso-2,6-diaminopimeloyl-D-alanyl-D-alanine + UDP-N-acetyl-alpha-D-glucosamine = di-trans,octa-cis-undecaprenyl diphospho-[N-acetyl-alpha-D-glucosaminyl-(1->4)]-N-acetyl-alpha-D-muramoyl-L-alanyl-D-glutamyl-meso-2,6-diaminopimeloyl-D-alanyl-D-alanine + UDP + H(+) [RHEA:31227]
Other members. Genes: dacC (Tsedi_02150, A0A554WIY2), penA (Tsedi_01897, A0A554WLJ7), murJ (Tsedi_01281, A0A554WQ65)

Pathway: peptidoglycan biosynthesis (cell wall biogenesis) in Tepidimonas sediminis.
